A KEGG organism pathway
Organism: Prevotella dentalis (Prokaryotes > Bacteria > Bacteroidota > Prevotella)
Genes are placed on KEGG's reference pathway by orthology. The organism may not use every step.

[Reaction sequence 1]
(1) Glycine + Lipoylprotein <=> [Protein]-S8-aminomethyldihydrolipoyllysine + CO2 (R03425, EC 1.4.4.2). Catalysed by glycine cleavage system P protein (glycine dehydrogenase) subunit 1: Prede_1943; glycine cleavage system P protein (glycine dehydrogenase) subunit 2: Prede_1944.
(2) [Protein]-S8-aminomethyldihydrolipoyllysine + Tetrahydrofolate <=> Dihydrolipoylprotein + 5,10-Methylenetetrahydrofolate + Ammonia (R04125, EC 2.1.2.10). Catalysed by glycine cleavage system T protein (aminomethyltransferase): Prede_1941.
(3) Dihydrolipoylprotein <=> Lipoylprotein. Dihydrolipoylprotein + NAD+ <=> Lipoylprotein + NADH + H+ (R03815, EC 1.8.1.4). Catalysed by dihydrolipoyl dehydrogenase: Prede_1945.
(4) From the substrate of step 2: Glycine + Tetrahydrofolate => Ammonia + 5,10-Methylenetetrahydrofolate. Glycine + Tetrahydrofolate + NAD+ <=> 5,10-Methylenetetrahydrofolate + Ammonia + CO2 + NADH + H+ (R01221, EC 1.4.1.27). Catalysed by glycine cleavage system P protein (glycine dehydrogenase) subunit 1: Prede_1943; glycine cleavage system P protein (glycine dehydrogenase) subunit 2: Prede_1944; dihydrolipoyl dehydrogenase: Prede_1945; glycine cleavage system T protein (aminomethyltransferase): Prede_1941; glycine cleavage system H protein: Prede_1942.

[Further reactions]
* Enzyme N6-(dihydrolipoyl)lysine <=> Enzyme N6-(lipoyl)lysine. Enzyme N6-(dihydrolipoyl)lysine + NAD+ <=> Enzyme N6-(lipoyl)lysine + NADH + H+ (R07618, EC 1.8.1.4). Catalysed by dihydrolipoyl dehydrogenase: Prede_1945.
* (R)-Lipoate => Lipoyl-AMP. ATP + (R)-Lipoate <=> Diphosphate + Lipoyl-AMP (R07770, EC 6.3.1.20). Catalysed by lipoate---protein ligase: Prede_1940.
* Octanoic acid => [Lipoyl-carrier protein E2]-N6-octanoyl-L-lysine. ATP + Octanoic acid + Lipoyl-carrier protein E2 <=> [Lipoyl-carrier protein E2]-N6-octanoyl-L-lysine + AMP + Diphosphate (R12429, EC 6.3.1.20). Catalysed by lipoate---protein ligase: Prede_1940.
* (R)-Lipoate => Lipoylprotein. ATP + (R)-Lipoate + Glycine cleavage system H <=> Lipoylprotein + AMP + Diphosphate (R12433, EC 6.3.1.20). Catalysed by lipoate---protein ligase: Prede_1940.
* Dihydrolipoate => Dihydrolipoyl-AMP. ATP + Dihydrolipoate <=> Dihydrolipoyl-AMP + Diphosphate (R12434). Catalysed by lipoate---protein ligase: Prede_1940.
* (R)-Lipoate => Enzyme N6-(lipoyl)lysine. ATP + (R)-Lipoate + Lipoyl-carrier protein E2 <=> Enzyme N6-(lipoyl)lysine + AMP + Diphosphate (R12449, EC 6.3.1.20). Catalysed by lipoate---protein ligase: Prede_1940.

The pathway described above: Lipoic acid metabolism - Prevotella dentalis
KEGG pathway pdt00785
Class: Metabolism > Metabolism of cofactors and vitamins

[Modules complete in this genome]
* Glycine cleavage system (M00621)
* Pyruvate oxidation, pyruvate => acetyl-CoA (M00307)
